A KEGG organism pathway
Organism: Anaeromyxobacter oryzae (Prokaryotes > Bacteria > Myxococcota > Anaeromyxobacter)
Derived from the reference map by orthology, which does not show that the pathway is active here.

[Reaction sequence 1]
1. beta-D-Glucose 6-phosphate => D-Glucono-1,5-lactone 6-phosphate. beta-D-Glucose 6-phosphate + NADP+ <=> D-Glucono-1,5-lactone 6-phosphate + NADPH + H+ (R02736, EC 1.1.1.363, 1.1.1.49). Catalysed by glucose-6-phosphate 1-dehydrogenase: zwf_1 (AMOR_13370), zwf_2 (AMOR_52910). Alternatively: beta-D-Glucose 6-phosphate + NAD+ <=> D-Glucono-1,5-lactone 6-phosphate + NADH + H+ (R10907, EC 1.1.1.363). Catalysed by glucose-6-phosphate 1-dehydrogenase: zwf_1, zwf_2.
2. D-Glucono-1,5-lactone 6-phosphate => 6-Phospho-D-gluconate. D-Glucono-1,5-lactone 6-phosphate + H2O <=> 6-Phospho-D-gluconate (R02035, EC 3.1.1.31). Catalysed by 6-phosphogluconolactonase: AMOR_13360.
3. 6-Phospho-D-gluconate => D-Ribulose 5-phosphate. 6-Phospho-D-gluconate + NADP+ <=> D-Ribulose 5-phosphate + CO2 + NADPH + H+ (R01528, EC 1.1.1.44). Catalysed by 6-phosphogluconate dehydrogenase: AMOR_13380, AMOR_52900. Alternatively: 6-Phospho-D-gluconate + NAD+ <=> D-Ribulose 5-phosphate + CO2 + NADH + H+ (R10221, EC 1.1.1.343). Catalysed by 6-phosphogluconate dehydrogenase: AMOR_13380, AMOR_52900.
4. D-Ribulose 5-phosphate <=> D-Xylulose 5-phosphate (R01529, EC 5.1.3.1). Catalysed by ribulose-phosphate 3-epimerase: rpe (AMOR_30410).
5. From the product of step 3: D-Ribulose 5-phosphate <=> D-Ribose 5-phosphate. D-Ribose 5-phosphate <=> D-Ribulose 5-phosphate (R01056, EC 5.3.1.6). Catalysed by ribose 5-phosphate isomerase B: AMOR_02980, rpiB_1 (AMOR_04120), rpiB_2 (AMOR_48720), rpiB_3 (AMOR_52890).
6. D-Ribose 5-phosphate + D-Xylulose 5-phosphate <=> Sedoheptulose 7-phosphate + D-Glyceraldehyde 3-phosphate. Sedoheptulose 7-phosphate + D-Glyceraldehyde 3-phosphate <=> D-Ribose 5-phosphate + D-Xylulose 5-phosphate (R01641, EC 2.2.1.1). Catalysed by transketolase: tkt (AMOR_28720).
7. Sedoheptulose 7-phosphate + D-Glyceraldehyde 3-phosphate <=> D-Erythrose 4-phosphate + D-Fructose 6-phosphate (R08575, EC 2.2.1.2). Catalysed by transaldolase: tal (AMOR_29420), AMOR_39690.
8. D-Erythrose 4-phosphate + D-Xylulose 5-phosphate <=> D-Fructose 6-phosphate + D-Glyceraldehyde 3-phosphate. D-Fructose 6-phosphate + D-Glyceraldehyde 3-phosphate <=> D-Erythrose 4-phosphate + D-Xylulose 5-phosphate (R01067, EC 2.2.1.1). Catalysed by transketolase: tkt.
9. D-Fructose 6-phosphate <=> alpha-D-Glucose 6-phosphate. alpha-D-Glucose 6-phosphate <=> D-Fructose 6-phosphate (R13199, EC 5.3.1.9). Catalysed by glucose-6-phosphate isomerase: pgi (AMOR_42800).
10. alpha-D-Glucose 6-phosphate <=> beta-D-Glucose 6-phosphate (R02739, EC 5.3.1.9). Catalysed by glucose-6-phosphate isomerase: pgi.

[Further reactions]
- D-arabino-Hex-3-ulose 6-phosphate <=> D-Fructose 6-phosphate (R05339, EC 5.3.1.27). Catalysed by 6-phospho-3-hexuloisomerase: AMOR_02900.
- D-Fructose 6-phosphate => D-Fructose 1,6-bisphosphate. ATP + D-Fructose 6-phosphate <=> ADP + D-Fructose 1,6-bisphosphate (R00756, EC 2.7.1.11). Catalysed by ATP-dependent phosphofructokinase / diphosphate-dependent phosphofructokinase: AMOR_00760.
- D-Fructose 1,6-bisphosphate <=> D-Glyceraldehyde 3-phosphate. D-Fructose 1,6-bisphosphate <=> Glycerone phosphate + D-Glyceraldehyde 3-phosphate (R01068, EC 4.1.2.13). Catalysed by fructose 1,6-bisphosphate aldolase/phosphatase: AMOR_12520; fructose-bisphosphate aldolase, class I: AMOR_07650.
- D-Ribose 5-phosphate <=> 5-Phospho-alpha-D-ribose 1-diphosphate. ATP + D-Ribose 5-phosphate <=> AMP + 5-Phospho-alpha-D-ribose 1-diphosphate (R01049, EC 2.7.6.1). Catalysed by ribose-phosphate pyrophosphokinase: AMOR_12700, prsA (AMOR_26470).
- D-Glyceraldehyde => D-Glycerate. D-Glyceraldehyde + H2O + Oxidized ferredoxin <=> D-Glycerate + H+ + Reduced ferredoxin (R08571, EC 1.2.7.5). Catalysed by aldehyde:ferredoxin oxidoreductase: AMOR_45560.
- D-Xylulose 5-phosphate => D-Glyceraldehyde 3-phosphate. D-Xylulose 5-phosphate + Orthophosphate <=> Acetyl phosphate + D-Glyceraldehyde 3-phosphate + H2O (R01621, EC 4.1.2.9). Catalysed by xylulose-5-phosphate/fructose-6-phosphate phosphoketolase: AMOR_04600.
- D-Fructose 6-phosphate <=> D-Fructose 1,6-bisphosphate. Diphosphate + D-Fructose 6-phosphate <=> Orthophosphate + D-Fructose 1,6-bisphosphate (R00764, EC 2.7.1.90). Catalysed by ATP-dependent phosphofructokinase / diphosphate-dependent phosphofructokinase: AMOR_00760.
- D-Fructose 1,6-bisphosphate => D-Fructose 6-phosphate. D-Fructose 1,6-bisphosphate + H2O <=> D-Fructose 6-phosphate + Orthophosphate (R00762, EC 3.1.3.11). Catalysed by fructose 1,6-bisphosphate aldolase/phosphatase: AMOR_12520.
- alpha-D-Glucose 6-phosphate <=> beta-D-Fructose 6-phosphate (R02740, EC 5.3.1.9). Catalysed by glucose-6-phosphate isomerase: pgi.
- D-Glycerate => 2-Phospho-D-glycerate. D-Glycerate + ATP <=> 2-Phospho-D-glycerate + ADP (R08572, EC 2.7.1.165). Catalysed by glycerate 2-kinase: AMOR_30510.
- D-Ribose <=> D-Ribose 5-phosphate. ATP + D-Ribose <=> ADP + D-Ribose 5-phosphate (R01051, EC 2.7.1.15). Catalysed by ribokinase: rbsK_2 (AMOR_44290).
- alpha-D-Ribose 1-phosphate <=> D-Ribose 5-phosphate (R01057, EC 5.4.2.2, 5.4.2.7). Catalysed by phosphoglucomutase: AMOR_00060; phosphopentomutase: deoB (AMOR_36020); phosphomannomutase / phosphoglucomutase: AMOR_26950.
- 2-Deoxy-D-ribose 1-phosphate <=> 2-Deoxy-D-ribose 5-phosphate (R02749, EC 5.4.2.7). Catalysed by phosphopentomutase: deoB.
- 2-Deoxy-D-ribose 5-phosphate <=> D-Glyceraldehyde 3-phosphate. 2-Deoxy-D-ribose 5-phosphate <=> D-Glyceraldehyde 3-phosphate + Acetaldehyde (R01066, EC 4.1.2.4). Catalysed by deoxyribose-phosphate aldolase: deoC (AMOR_36010).
- Deoxyribose <=> 2-Deoxy-D-ribose 5-phosphate. 2-Deoxy-D-ribose 5-phosphate + ADP <=> Deoxyribose + ATP (R02750, EC 2.7.1.15). Catalysed by ribokinase: rbsK_2.
- D-Glucose => D-Glucono-1,5-lactone. D-Glucose + Ubiquinone <=> D-Glucono-1,5-lactone + Ubiquinol (R06620, EC 1.1.5.2). Catalysed by quinoprotein glucose dehydrogenase: AMOR_56370.

[Other genes on the map]
- AMOR_50670: glucose dehydrogenase [K22969; EC 1.1.1.47]

This pathway is Pentose phosphate pathway - Anaeromyxobacter oryzae.
KEGG pathway aory00030
Class: Metabolism > Carbohydrate metabolism

[Modules complete in this genome]
- Pentose phosphate pathway (Pentose phosphate cycle) (M00004)
- PRPP biosynthesis, ribose-5P => PRPP (M00005)
- Pentose phosphate pathway, oxidative phase, glucose-6P => ribulose-5P (M00006)
- Pentose phosphate pathway, non-oxidative phase, fructose-6P => ribose-5P (M00007)
